Organism: Marixanthomonas SCSIO 43207, genome GCF_019904255.1 (Bacteroidota); 3 of 4 orthologous groups of one pathway present.

- SerA, Phosphoglycerate dehydrogenase (COG0111; EC 1.1.1.95): INR76_RS04980 (WP_223109556.1, 312 aa), INR76_RS11585 (WP_223108126.1, 319 aa)
- SerC, Phosphoserine aminotransferase (COG1932; EC 2.6.1.52): INR76_RS11580 (WP_223108125.1, 355 aa)
- GlyA, Glycine/serine hydroxymethyltransferase (COG0112; EC 2.1.2.1): INR76_RS13675 (WP_223108511.1, 424 aa)
Not found in this genome: SerB (COG0560)

Pathway or system: Serine biosynthesis.
